Nucleotide Metabolism in Bacillus psychrosaccharolyticus ATCC 23296
Subsystem of EMBL GEMs Bacillus psychrosaccharolyticus ATCC 23296, a genome-scale metabolic model of Bacillus psychrosaccharolyticus ATCC 23296. It holds 3 reactions and 3 genes.
The model file names no subsystems; reactions are grouped by the subsystem or pathway that their identifiers have in BiGG, VMH, KEGG or MetaCyc, so a group may be only a fragment of its pathway.

1. Adenylate kinase (Inorganic triphosphate), EC 2.7.4.3
   AMP + Inorganic triphosphate <=> ADP + Diphosphate  (cytosol)
   Genes: WP_040372571.1

2. CMP deaminase, EC 3.5.4.12
   CMP + H+ + H2O => Ammonium + UMP  (cytosol)
   Genes: WP_040373867.1

3. CTP synthase  NH3, EC 6.3.4.2
   ATP + Ammonium + UTP => ADP + CTP + 2 H+ + Phosphate  (cytosol)
   Genes: WP_040374761.1

Genes: WP_040372571.1, WP_040373867.1, WP_040374761.1